Gut microbiome atlas model msp_0794: D-Glutamine and D-glutamate metabolism
Organism: Slackia isoflavoniconvertens (metagenomic species pangenome msp_0794)
3 reactions.
The model file names no subsystems; reactions are grouped by the subsystem or pathway that their identifiers have in BiGG, VMH, KEGG or MetaCyc, so a group may be only a fragment of its pathway.

reaction | equation | compartment | EC | gene rule | PMID
L-Glutamate racemase | L-Glutamate <=> D-Glutamate | cytosol | 5.1.1.3 | - | -
UDP-N-acetylmuramoyl-L-alanine:D-glutamate ligase(ADP-forming) | ATP + D-Glutamate + UDP-N-acetylmuramoyl-L-alanine => ADP + Phosphate + H+ + UDP-N-acetylmuramoyl-L-alanyl-D-glutamate | cytosol | 6.3.2.9 | - | -
UDP-N-acetylmuramate:L-alanine ligase (ADP-forming) | ATP + L-Alanine + UDP-MurNAc => ADP + Phosphate + H+ + UDP-N-acetylmuramoyl-L-alanine | cytosol | 6.3.2.8 | - | -